Pathway: Non-homologous end-joining - Phalaenopsis equestris
KEGG pathway peq03450
Organism: Phalaenopsis equestris (Eukaryotes > Plants > Monocots > Orchid family)
The steps and any description are KEGG's general ones. This genome's genes are matched to them by orthology.
Class: Genetic Information Processing > Replication and repair

[Genes]
* 110020267: ATP-dependent DNA helicase 2 subunit KU70 isoform X1 [K10884]
* 110034898: ATP-dependent DNA helicase 2 subunit KU70-like [K10884]
* 110020208: ATP-dependent DNA helicase 2 subunit KU80 isoform X1 [K10885]
* 110024086: DNA polymerase lambda [K03512; EC 2.7.7.7, 4.2.99.-]
* 110033959: DNA ligase 4 [K10777; EC 6.5.1.1]
* 110028564: DNA repair protein XRCC4-like [K10886]
* 110018809: DNA repair protein RAD50 [K10866; EC 3.6.-.-]
* 110027810: double-strand break repair protein MRE11 isoform X1 [K10865]
* 110019936: flap endonuclease 1 isoform X1 [K04799; EC 3.1.-.-]
